A KEGG organism pathway
Organism: Fenollaria massiliensis (Prokaryotes > Bacteria > Clostridia > Fenollaria)
Projected from a reference pathway through KEGG orthologs, so not all of it need apply to this organism.
Only part of this genome's gene assignments is listed here.

Reaction sequence 1
1. Glycine + Lipoylprotein <=> [Protein]-S8-aminomethyldihydrolipoyllysine + CO2 (R03425, EC 1.4.4.2). Catalysed by glycine cleavage system P protein (glycine dehydrogenase) subunit 1: gcvPA (M1R53_04655); glycine cleavage system P protein (glycine dehydrogenase) subunit 2: gcvPB (M1R53_04650).
2. [Protein]-S8-aminomethyldihydrolipoyllysine + Tetrahydrofolate <=> Dihydrolipoylprotein + 5,10-Methylenetetrahydrofolate + Ammonia (R04125, EC 2.1.2.10). Catalysed by glycine cleavage system T protein (aminomethyltransferase): gcvT (M1R53_04665).
3. Dihydrolipoylprotein => Lipoylprotein. Dihydrolipoylprotein + NAD+ <=> Lipoylprotein + NADH + H+ (R03815, EC 1.8.1.4). Catalysed by dihydrolipoyl dehydrogenase: lpdA (M1R53_03120).
4. From the substrate of step 2: Glycine + Tetrahydrofolate => Ammonia + 5,10-Methylenetetrahydrofolate. Glycine + Tetrahydrofolate + NAD+ <=> 5,10-Methylenetetrahydrofolate + Ammonia + CO2 + NADH + H+ (R01221, EC 1.4.1.27). Catalysed by glycine cleavage system P protein (glycine dehydrogenase) subunit 1: gcvPA; glycine cleavage system P protein (glycine dehydrogenase) subunit 2: gcvPB; dihydrolipoyl dehydrogenase: lpdA; glycine cleavage system T protein (aminomethyltransferase): gcvT; glycine cleavage system H protein: gcvH (M1R53_04660).

Further reactions
  Glycine <=> L-Serine. 5,10-Methylenetetrahydrofolate + Glycine + H2O <=> Tetrahydrofolate + L-Serine (R00945, EC 2.1.2.1). Catalysed by glycine hydroxymethyltransferase: M1R53_02950.
  L-Serine => Pyruvate. L-Serine <=> Pyruvate + Ammonia (R00220, EC 4.3.1.17). Catalysed by L-serine dehydratase: sdaAA (M1R53_03445), sdaAB (M1R53_03450).
  O-Phospho-L-serine => L-Serine. O-Phospho-L-serine + H2O <=> L-Serine + Orthophosphate (R00582, EC 3.1.3.3). Catalysed by phosphoserine phosphatase: M1R53_00205.
  Glycine <=> L-2-Amino-3-oxobutanoic acid. Acetyl-CoA + Glycine <=> CoA + L-2-Amino-3-oxobutanoic acid (R00371, EC 2.3.1.29). Catalysed by glycine C-acetyltransferase: M1R53_04540.
  D-Serine <=> Pyruvate. D-Serine <=> Pyruvate + Ammonia (R00221, EC 4.3.1.18). Catalysed by D-serine dehydratase: M1R53_01355.
  D-Glycerate <=> Hydroxypyruvate. D-Glycerate + NAD+ <=> Hydroxypyruvate + NADH + H+ (R01388, EC 1.1.1.29). Catalysed by glycerate dehydrogenase: M1R53_00370.
  2-Phospho-D-glycerate <=> 3-Phospho-D-glycerate (R01518, EC 5.4.2.12). Catalysed by 2,3-bisphosphoglycerate-independent phosphoglycerate mutase: gpmI (M1R53_05265).
  Links Trimethylamine and Betaine. Acetyl phosphate + Trimethylamine + Thioredoxin disulfide + H2O <=> Betaine + Orthophosphate + Thioredoxin (R07228, EC 1.21.4.4). Catalysed by glycine/sarcosine/betaine reductase complex component A: grdA (M1R53_04490); glycine/sarcosine/betaine reductase complex component C subunit alpha: grdD (M1R53_04475).

This pathway is Glycine, serine and threonine metabolism - Fenollaria massiliensis.
KEGG pathway fms00260
Class: Metabolism > Amino acid metabolism

Modules complete in this genome
  Glycine cleavage system (M00621)
